# Phytohormone action > jasmonic acid > conjugation and degradation > jasmonoyl-amino acid synthetase (JAR1)

Organism: Hordeum vulgare
Source: MapMan bin assignment (PLAZA 5.0)

Genes assigned to this bin (2):
- Horvu_MOREX_1H01G601400
- Horvu_MOREX_3H01G190600

Identifier: 11.7.3.2
Parent bin: Phytohormone action > jasmonic acid > conjugation and degradation
